Pathway: Polyketide sugar unit biosynthesis - Lelliottia sp. WB101
KEGG pathway lew00523
Organism: Lelliottia sp. WB101 (Prokaryotes > Bacteria > Enterobacteria > Lelliottia)
Derived from the reference map by orthology, which does not show that the pathway is active here.
Class: Metabolism > Metabolism of terpenoids and polyketides

## dTDP-L-Rha biosynthesis, Glc-1P => dTDP-L-Rha (module M00793, complete in this genome)
1. D-Glucose 1-phosphate => dTDP-glucose. dTTP + D-Glucose 1-phosphate <=> Diphosphate + dTDP-glucose (R02328, EC 2.7.7.24). Catalysed by glucose-1-phosphate thymidylyltransferase: DAI21_12825.
2. dTDP-glucose => dTDP-4-oxo-6-deoxy-D-glucose. dTDP-glucose <=> dTDP-4-oxo-6-deoxy-D-glucose + H2O (R06513, EC 4.2.1.46). Catalysed by dTDP-glucose 4,6-dehydratase: rfbB (DAI21_12815).
3. dTDP-4-oxo-6-deoxy-D-glucose <=> dTDP-4-dehydro-beta-L-rhamnose (R06514, EC 5.1.3.13). Catalysed by dTDP-4-dehydrorhamnose 3,5-epimerase: rfbC (DAI21_12830).
4. dTDP-4-dehydro-beta-L-rhamnose => dTDP-L-rhamnose. dTDP-L-rhamnose + NADP+ <=> dTDP-4-dehydro-beta-L-rhamnose + NADPH + H+ (R02777, EC 1.1.1.133). Catalysed by dTDP-4-dehydrorhamnose reductase: DAI21_12820.

## Modules complete in this genome
* dTDP-L-Rha biosynthesis, Glc-1P => dTDP-L-Rha (M00793)
